414765.3 (emmamglass/ProbioticsAndWomensHealth): Aminobenzoate degradation
Organism: Vibrio cidicii
7 reactions and 7 genes.
The model file names no subsystems; reactions are grouped by the subsystem or pathway that their identifiers have in BiGG, VMH, KEGG or MetaCyc, so a group may be only a fragment of its pathway.
Identifiers like amc:MADE_1001325 are KEGG genes, often of other species, which seem to stand in for this genome's matching genes.

1. Nitrile aminohydrolase, EC 3.5.5.1
   Cyanobenzene + 2 H2O <=> Benzoate + NH3  (cytosol)
   Genes: amc:MADE_1001325

2. vanillin:NAD oxidoreductase, EC 1.2.1.67
   Vanillin + H2O + NAD <=> Vanillate + NADH + 2 H+  (cytosol)
   Genes: phr:C6569_00880

3. Acylamide aminohydrolase, EC 3.5.1.4
   Benzamide + H2O => NH3 + Benzoate  (cytosol)
   Genes: lagg:B0E33_10030 or vei:Veis_0353

4. Benzoyl phosphate phosphohydrolase, EC 3.6.1.7
   Benzoyl phosphate + H2O => Phosphate + H+ + Benzoate  (cytosol)
   Genes: vvy:VV1550

5. Anthranilate,Nadh:Oxygen Oxidoreductase (1,2-Hydroxylating, Deaminating, Decarboxylating), EC 1.14.12.1
   Anthranilate + NADH + O2 + 3 H+ => NAD + CO2 + NH3 + Catechol  (cytosol)
   Genes: arj:DOM24_08245

6. Anthranilate,Nadph:Oxygen Oxidoreductase (1,2-Hydroxylating, Deaminating, Decarboxylating), EC 1.14.12.1
   NADPH + O2 + 3 H+ + Anthranilate => NADP + CO2 + NH3 + Catechol  (cytosol)
   Genes: arj:DOM24_08245

7. 4-Hydroxybenzoate Carboxy-Lyase (Phenol-Forming), EC 4.1.1.61
   4-Hydroxybenzoate + H+ => Phenol + CO2  (cytosol)
   Genes: vvu:VV1_0705